Heme biosynthesis in Parageobacillus thermoglucosidasius NCIMB 11955

Genome GCF_001700985.1 (Bacilli); 11 of 14 orthologous groups present.

- GlnS, Glutamyl-tRNA synthetase (COG0008; EC 6.1.1.17): BCV53_RS02530 (WP_003247514.1, 486 aa)
- HemA, Glutamyl-tRNA reductase (COG0373; EC 1.2.1.70): BCV53_RS17725 (WP_003248834.1, 450 aa)
- HemL, Glutamate-1-semialdehyde aminotransferase (COG0001; EC 5.4.3.8): BCV53_RS05965 (WP_003252795.1, 431 aa), BCV53_RS17700 (WP_013876507.1, 431 aa)
- HemB, Delta-aminolevulinic acid dehydratase (porphobilinogen synthase) (COG0113; EC 4.2.1.24): BCV53_RS17705 (WP_003248840.1, 325 aa)
- HemC, Porphobilinogen deaminase (COG0181; EC 2.5.1.61): BCV53_RS17715 (WP_042383409.1, 310 aa)
- HemD, Uroporphyrinogen-III synthase (COG1587; EC 4.2.1.75): BCV53_RS11770 (WP_013400965.1, 268 aa), BCV53_RS17710 (WP_003248838.1, 266 aa)
- HemE, Uroporphyrinogen-III decarboxylase (COG0407; EC 4.1.1.37): BCV53_RS06805 (WP_042383683.1, 345 aa)
- HemN, Coproporphyrinogen III oxidase, SAM-dependent (COG0635; EC 1.3.98.3): BCV53_RS06710 (WP_013401518.1, 501 aa), BCV53_RS17055 (WP_003249039.1, 380 aa)
- HemY, Protoporphyrinogen IX oxidase (COG1232; EC 1.3.3.4): BCV53_RS06815 (WP_003252530.1, 478 aa)
- HemH, Protoheme ferro-lyase (ferrochelatase) (COG0276; EC 4.99.1.1): BCV53_RS06810 (WP_042383681.1, 311 aa)
- CysG2, Siroheme synthase (precorrin-2 oxidase/ferrochelatase domain) (COG1648; EC 1.3.1.76): BCV53_RS05535 (WP_173662674.1, 202 aa)
Not found in this genome: HemF (COG0408), FldA (COG0716), HemJ (COG1981)
